Tetrahydrofolate interconversion in Nanosynbacter lyticus

Class: One-carbon metabolism. Proteins placed by automatic annotation (unreviewed entries).

Member: glycine hydroxymethyltransferase (EC 2.1.2.1). Genes: glyA (TM7x_02970, A0A6S4GU12)
  (6R)-5,10-methylene-5,6,7,8-tetrahydrofolate + glycine + H2O = (6S)-5,6,7,8-tetrahydrofolate + L-serine [RHEA:15481]
